Glycolysis in Campylobacter lari RM2100

Class: Carbohydrate degradation. Proteins placed by automatic annotation (unreviewed entries).

Sub-pathway: D-glyceraldehyde 3-phosphate and glycerone phosphate from D-glucose
Step 2 of 4: glucose-6-phosphate isomerase (EC 5.3.1.9). Genes: pgi (Cla_0249, B9KEX7)
  alpha-D-glucose 6-phosphate = beta-D-fructose 6-phosphate [RHEA:11816]
Step 4 of 4: fructose-bisphosphate aldolase (EC 4.1.2.13). Genes: fbaA (Cla_0913, B9KCE8)
  beta-D-fructose 1,6-bisphosphate = D-glyceraldehyde 3-phosphate + dihydroxyacetone phosphate [RHEA:14729]

Sub-pathway: D-glyceraldehyde 3-phosphate from glycerone phosphate
Step 1 of 1: triose-phosphate isomerase (EC 5.3.1.1). Genes: tpiA (Cla_0415, B9KFD8)
  D-glyceraldehyde 3-phosphate = dihydroxyacetone phosphate [RHEA:18585]

Sub-pathway: pyruvate from D-glyceraldehyde 3-phosphate
Step 3 of 5: phosphoglycerate mutase (2,3-diphosphoglycerate-dependent) (EC 5.4.2.11); phosphoglycerate mutase (2,3-diphosphoglycerate-independent) (EC 5.4.2.12). Genes: pgm (Cla_0268, B9KEZ6)
  (2R)-2-phosphoglycerate = (2R)-3-phosphoglycerate [RHEA:15901]
Step 5 of 5: pyruvate kinase (EC 2.7.1.40). Genes: pykF (Cla_0479, B9KFJ2)
  pyruvate + ATP = phosphoenolpyruvate + ADP + H(+) [RHEA:18157]
